Haecon_GEMv09 (haecon-GEM): Biopterin metabolism
Organism: Haemonchus contortus
27 reactions and 7 genes.

1. GTP 7,8-8,9-dihydrolase, EC 3.5.4.16
   GTP + H2O → 6-[(1S,2R)-1,2-dihydroxy-3-triphosphooxypropyl]-7,8-dihydropterin + formate + H+  (cytosol)
   Genes: V3C99_016117
   Rhea 17473; KEGG R00424; MetaNetX MNXR100453

2. 2-amino-4-hydroxy-6-(erythro-1,2,3-trihydroxypropyl) dihydropteridine triphosphate lyase, EC 4.2.3.12
   6-[(1S,2R)-1,2-dihydroxy-3-triphosphooxypropyl]-7,8-dihydropterin → 6-pyruvoyltetrahydropterin + triphosphate  (cytosol)
   Genes: V3C99_003228
   Rhea 22048; KEGG R04286; MetaNetX MNXR103331

3. tetrahydrobiopterin:NADP+ oxidoreductase (6-pyruvoyltetrahydropterin-forming), EC 1.1.1.153
   6-pyruvoyltetrahydropterin + 2 H+ + 2 NADPH ⇌ 2 NADP+ + tetrahydrobiopterin  (cytosol)
   Rhea 32627; KEGG R08208
   Note: reaction added by gap filling

4. 5,6,7,8-tetrahydrobiopterin:NADP+ oxidoreductase, EC 1.5.1.34
   dihydrobiopterin + H+ + NADPH ⇌ NADP+ + tetrahydrobiopterin  (cytosol)
   Genes: V3C99_013209
   Rhea 32247; KEGG R01794; MetaNetX MNXR105334, MNXR107173

5. L-Tryptophan, Tetrahydrobiopterin:Oxygen Oxidoreductase (5-Hydroxylating), EC 1.14.16.4
   O2 + tetrahydrobiopterin + tryptophan → 5-hydroxy-L-tryptophan + dihydrobiopterin + H2O  (cytosol)
   Genes: V3C99_013415

6. MAR08740
   5-methyl-THF + dihydrobiopterin → 5,10-methylene-THF + H+ + tetrahydrobiopterin  (cytosol)
   MetaNetX MNXR97459

7. 6-Lactoyl-5,6,7,8-tetrahydropterin:NADP+ 2'-oxidoreductase, EC 1.1.1.153, 1.1.1.220
   6-pyruvoyltetrahydropterin + H+ + NADPH → NADP+ + 6-lactoyl-5,6,7,8-tetrahydropterin  (cytosol)
   Genes: V3C99_002931
   Rhea 11772; KEGG R04285; MetaNetX MNXR105367

8. tetrahydrobiopterin:NADP+ oxidoreductase, EC 1.1.1.153
   H+ + NADPH + 6-lactoyl-5,6,7,8-tetrahydropterin → NADP+ + tetrahydrobiopterin  (cytosol)
   Genes: V3C99_002931
   Rhea 42500; KEGG R01813; MetaNetX MNXR105336

9. 2-amino-4-hydroxy-6-(erythro-1,2,3-trihydroxypropyl) dihydropteridine triphosphate hydrolase, EC 3.5.4.16
   2,5-diamino-6-(5-triphosphoryl-3,4-trihydroxy-2-oxopentyl)-amino-4-oxopyrimidine ⇌ 6-[(1S,2R)-1,2-dihydroxy-3-triphosphooxypropyl]-7,8-dihydropterin + H2O  (cytosol)
   Genes: V3C99_016117
   KEGG R04639; MetaNetX MNXR105370

10. 7,8-dihydroneopterin-3'-triphosphate phosphohydrolase (alkaline optimum), EC 3.1.3.1
   6-[(1S,2R)-1,2-dihydroxy-3-triphosphooxypropyl]-7,8-dihydropterin + 3 H2O → dihydroneopterin + 2 H+ + 3 Pi  (cytosol)
   Genes: V3C99_008215
   KEGG R04620; MetaNetX MNXR95665

11. formamidopyrimidine nucleoside triphosphate amidohydrolase, EC 3.5.4.16
   2,5-diaminopyrimidine nucleoside triphosphate + formate + H+ ⇌ formamidopyrimidine nucleoside triphosphate + H2O  (cytosol)
   Genes: V3C99_016117
   KEGG R05046; MetaNetX MNXR105382

12. GTP 7,8-8,9-dihydrolase, EC 3.5.4.16
   GTP + H2O → 6-[(1S,2R)-1,2-dihydroxy-3-triphosphooxypropyl]-7,8-dihydropterin + formate + H+  (nucleus)
   Genes: V3C99_016117
   Rhea 17473; KEGG R00424; MetaNetX MNXR100453

13. 2-amino-4-hydroxy-6-(erythro-1,2,3-trihydroxypropyl) dihydropteridine triphosphate hydrolase, EC 3.5.4.16
   2,5-diamino-6-(5-triphosphoryl-3,4-trihydroxy-2-oxopentyl)-amino-4-oxopyrimidine ⇌ 6-[(1S,2R)-1,2-dihydroxy-3-triphosphooxypropyl]-7,8-dihydropterin + H2O  (nucleus)
   Genes: V3C99_016117
   KEGG R04639; MetaNetX MNXR105370

14. 2-amino-4-hydroxy-6-(erythro-1,2,3-trihydroxypropyl) dihydropteridine triphosphate lyase, EC 4.2.3.12
   6-[(1S,2R)-1,2-dihydroxy-3-triphosphooxypropyl]-7,8-dihydropterin → 6-pyruvoyltetrahydropterin + triphosphate  (nucleus)
   Genes: V3C99_003228
   Rhea 22048; KEGG R04286; MetaNetX MNXR103331

15. tetrahydrobiopterin:NADP+ oxidoreductase (6-pyruvoyltetrahydropterin-forming), EC 1.1.1.153
   6-pyruvoyltetrahydropterin + 2 H+ + 2 NADPH → 2 NADP+ + tetrahydrobiopterin  (nucleus)
   Genes: V3C99_002931
   Rhea 32627; KEGG R08208; MetaNetX MNXR104500

16. formamidopyrimidine nucleoside triphosphate amidohydrolase, EC 3.5.4.16
   2,5-diaminopyrimidine nucleoside triphosphate + formate + H+ ⇌ formamidopyrimidine nucleoside triphosphate + H2O  (nucleus)
   Genes: V3C99_016117
   KEGG R05046; MetaNetX MNXR105382

17. GTP 8,9-hydrolase, EC 3.5.4.16
   GTP + H2O → formamidopyrimidine nucleoside triphosphate  (cytosol)
   Genes: V3C99_016117
   KEGG R00428; MetaNetX MNXR105308

18. GTP 8,9-hydrolase, EC 3.5.4.16
   GTP + H2O → formamidopyrimidine nucleoside triphosphate  (nucleus)
   Genes: V3C99_016117
   KEGG R00428; MetaNetX MNXR105308

19. MAR04539, EC 4.2.1.96
   4alpha-hydroxytetrahydrobiopterin ⇌ H2O + O2-4a-cyclic-tetrahydrobiopterin  (cytosol)
   Genes: V3C99_005053
   MetaNetX MNXR103536

20. MAR04541, EC 4.2.1.96
   O2-4a-cyclic-tetrahydrobiopterin ⇌ quinonoid dihydrobiopterin  (cytosol)
   Genes: V3C99_005053
   MetaNetX MNXR103715

21. 4a-hydroxytetrahydrobiopterin hydro-lyase, EC 4.2.1.96
   4alpha-hydroxytetrahydrobiopterin ⇌ H2O + quinonoid dihydrobiopterin  (cytosol)
   Genes: V3C99_005053
   Rhea 11920; KEGG R04734; MetaNetX MNXR103474

22. MAR04540, EC 4.2.1.96
   4alpha-hydroxytetrahydrobiopterin ⇌ H2O + O2-4a-cyclic-tetrahydrobiopterin  (nucleus)
   Genes: V3C99_005053
   MetaNetX MNXR103536

23. MAR04542, EC 4.2.1.96
   O2-4a-cyclic-tetrahydrobiopterin ⇌ quinonoid dihydrobiopterin  (nucleus)
   Genes: V3C99_005053
   MetaNetX MNXR103715

24. 4a-hydroxytetrahydrobiopterin hydro-lyase, EC 4.2.1.96
   4alpha-hydroxytetrahydrobiopterin ⇌ H2O + quinonoid dihydrobiopterin  (nucleus)
   Genes: V3C99_005053
   Rhea 11920; KEGG R04734; MetaNetX MNXR103474

25. 2,5-diaminopyrimidine nucleoside triphosphate mutase, EC 3.5.4.16
   2,5-diamino-6-(5-triphosphoryl-3,4-trihydroxy-2-oxopentyl)-amino-4-oxopyrimidine ⇌ 2,5-diaminopyrimidine nucleoside triphosphate  (cytosol)
   Genes: V3C99_016117
   KEGG R05048; MetaNetX MNXR105383

26. 2,5-diaminopyrimidine nucleoside triphosphate mutase, EC 3.5.4.16
   2,5-diamino-6-(5-triphosphoryl-3,4-trihydroxy-2-oxopentyl)-amino-4-oxopyrimidine ⇌ 2,5-diaminopyrimidine nucleoside triphosphate  (nucleus)
   Genes: V3C99_016117
   KEGG R05048; MetaNetX MNXR105383

27. 4a-hydroxytetrahydrobiopterin hydro-lyase, EC 4.2.1.96
   4alpha-hydroxytetrahydrobiopterin → dihydrobiopterin + H2O  (cytosol)
   Genes: V3C99_005053
   Rhea 11920; KEGG R04734; MetaNetX MNXR104802